One subsystem of Gut microbiome atlas model msp_0812, a genome-scale metabolic model of unclassified Lachnospiraceae (metagenomic species pangenome msp_0812): 18 reactions.
The model file names no subsystems; reactions are grouped by the subsystem or pathway that their identifiers have in BiGG, VMH, KEGG or MetaCyc, so a group may be only a fragment of its pathway.

- ATP + H+ + L-Tyrosine + tRNA(Tyr) → PPi + AMP + L-Tyrosyl-tRNA(Tyr) in the cytosol. L-Tyrosine:tRNA(Tyr) ligase (AMP-forming) (EC 6.1.1.1), no gene assigned.
- ATP + L-Alanine + H+ + tRNA(Ala) → PPi + AMP + L-Alanyl-tRNA in the cytosol. L-Alanine:tRNA(Ala) ligase (AMP-forming) (EC 6.1.1.7), no gene assigned.
- ATP + L-Arginine + H+ + tRNA(Arg) → PPi + AMP + L-Arginyl-tRNA in the cytosol. L-Arginine:tRNA(Arg) ligase (AMP-forming) (EC 6.1.1.19), no gene assigned.
- ATP + H+ + L-Asparagine + tRNA(Asn) → PPi + AMP + Asn-tRNA(Asn) in the cytosol. L-Asparagine:tRNA(Asn) ligase (AMP-forming) (EC 6.1.1.22), no gene assigned.
- ATP + H+ + L-Cysteine + tRNA(Cys) → PPi + AMP + L-Cysteinyl-tRNA(Cys) in the cytosol. L-Cysteine:tRNA(Cys) ligase (AMP-forming) (EC 6.1.1.16), no gene assigned.
- ATP + L-Glutamine + H+ + tRNA(Gln) → PPi + AMP + Gln-tRNA(Gln) in the cytosol. L-Glutamine:tRNA(Gln) ligase (AMP-forming) (EC 6.1.1.18), no gene assigned.
- ATP + Glycine + H+ + tRNA(Gly) → PPi + AMP + Glycyl-tRNA(Gly) in the cytosol. Glycine:tRNA(Gly) ligase (AMP-forming) (EC 6.1.1.14), no gene assigned.
- ATP + H+ + L-Histidine + tRNA(His) → PPi + AMP + L-Histidyl-tRNA(His) in the cytosol. L-Histidine:tRNA(His) ligase (AMP-forming) (EC 6.1.1.21), no gene assigned.
- ATP + H+ + L-Isoleucine + tRNA(Ile) → PPi + AMP + L-Isoleucyl-tRNA(Ile) in the cytosol. L-Isoleucine:tRNA(Ile) ligase (AMP-forming) (EC 6.1.1.5), no gene assigned.
- ATP + H+ + L-Leucine + tRNA(Leu) → PPi + AMP + L-Leucyl-tRNA in the cytosol. L-Leucine:tRNA(Leu) ligase (AMP-forming) (EC 6.1.1.4), no gene assigned.
- ATP + L-Methionine + H+ + tRNA(Met) → PPi + AMP + L-Methionyl-tRNA in the cytosol. L-Methionine:tRNAMet ligase (AMP-forming) (EC 6.1.1.10), no gene assigned.
- ATP + L-Phenylalanine + H+ + tRNA(Phe) → PPi + AMP + L-Phenylalanyl-tRNA(Phe) in the cytosol. L-Phenylalanine:tRNA(Ala) ligase (AMP-forming) (EC 6.1.1.20), no gene assigned.
- ATP + H+ + L-Proline + tRNA(Pro) → PPi + AMP + L-Prolyl-tRNA(Pro) in the cytosol. L-Proline:tRNA(Pro) ligase (AMP-forming) (EC 6.1.1.15), no gene assigned.
- ATP + L-Serine + tRNA(Ser) → PPi + AMP + L-Seryl-tRNA(Ser) in the cytosol. L-Serine:tRNA(Ser) ligase (AMP-forming) (EC 6.1.1.11), no gene assigned.
- ATP + L-Threonine + tRNA(Thr) → PPi + AMP + L-Threonyl-tRNA(Thr) in the cytosol. L-Threonine:tRNA(Thr) ligase (AMP-forming) (EC 6.1.1.3), no gene assigned.
- ATP + L-Tryptophan + H+ + tRNA(Trp) → PPi + AMP + L-Tryptophanyl-tRNA(Trp) in the cytosol. L-Tryptophan -tRNA(Trp) ligase (AMP-forming) (EC 6.1.1.2), no gene assigned.
- ATP + H+ + L-Valine + tRNA(Val) → PPi + AMP + L-Valyl-tRNA(Val) in the cytosol. L-Valine:tRNAVal ligase (AMP-forming) (EC 6.1.1.9), no gene assigned.
- ATP + L-Aspartate + H+ + tRNA(Asp) → PPi + AMP + L-Aspartyl-tRNA(Asp) in the cytosol. L-Aspartate:tRNA(Asp) ligase (AMP-forming) (EC 6.1.1.12, 6.1.1.23), no gene assigned.

Subsystem: Aminoacyl-tRNA biosynthesis